MapMan bin: RNA biosynthesis > RNA polymerase II-dependent transcription > transcription co-activation > MEDIATOR complex > other components > component MED25
Species: Magnolia biondii
Database: MapMan bin assignment (PLAZA 5.0)
Identifier: 15.3.4.4.5.1
Parent bin: RNA biosynthesis > RNA polymerase II-dependent transcription > transcription co-activation > MEDIATOR complex > other components

Genes assigned to this bin (3):
- MBI01_g09372_MAGBIO
- MBI01_g32855_MAGBIO
- MBI15_g33904_MAGBIO
